Pathway: Spinocerebellar ataxia - Pan troglodytes (chimpanzee)
KEGG pathway ptr05017
Organism: Pan troglodytes (chimpanzee) (Eukaryotes > Animals > Mammals > Primates)
Projected from a reference pathway through KEGG orthologs, so not all of it need apply to this organism.
Class: Human Diseases > Neurodegenerative disease

The autosomal dominant spinocerebellar ataxias (SCAs) are a group of progressive neurodegenerative diseases characterised by loss of balance and motor coordination due to the primary dysfunction of the cerebellum. Compelling evidence points to major aetiological roles for transcriptional dysregulation, protein aggregation and clearance, autophagy, the ubiquitin-proteasome system, alterations of calcium homeostasis, mitochondria defects, toxic RNA gain-of-function mechanisms and eventual cell death with apoptotic features of neurons during SCA disease progression.

Interactions and regulation (reference wiring, genes placed by orthology)
L-Glutamate activates GRM1 and GRIA1/GRIA2/GRIA3.
GRM1 activates GNAQ.
GNAQ activates PLCB3 group (PLCB3, PLCB2, PLCB4, PLCB1).
PLCB3 group activates Diacylglycerol and D-myo-Inositol 1,4,5-trisphosphate.
D-myo-Inositol 1,4,5-trisphosphate activates ITPR1/ITPR2/ITPR3.
Diacylglycerol activates PRKCB/PRKCA/PRKCG.
PRKCB/PRKCA/PRKCG has lost its interaction with TRPC3.
Calcium cation activates RYR1.
ATXN2 group (ATXN2, ATXN2L, ATXN3L, ATXN3) activates ITPR1/ITPR2/ITPR3.
PDYN activates GRIN1 group (GRIN1, GRIN2A, GRIN2B, GRIN2C, GRIN2D, GRIN3A, GRIN3B).
OMA1 activates OPA1.
PRKCB/PRKCA/PRKCG inhibits TRPC3.
SPTBN2 inhibits GRM1.
ATXN3L/ATXN3 indirectly inhibits the complex of PSMA6 group (PSMA6, PSMA2, PSMA4, PSMA7, PSMA8, PSMA5, PSMA1, PSMA3, PSMB6, PSMB7, PSMB3, PSMB2, PSMB5, PSMB1, PSMB4, 112204966 [PSMA5], 112207728 [PSMA5], 107973920 [PSMB3]) + PSMC2 group (PSMC2, PSMC1, PSMC4, PSMC6, PSMC3, PSMC5, PSMD2, PSMD1, PSMD3, PSMD9, PSMD12, PSMD11, PSMD6, PSMD7, PSMD13, PSMD4, PSMD14, PSMD8, ADRM1, SEM1, 464183 [PSMC6], 129137950 [PSMD7], 129144156 [SHFM1]).
The complex of ERN1 + TRAF2 activates MAP3K5.
MAP3K5 activates MAPK8/MAPK10/MAPK9.
ATXN1L/ATXN1 inhibits KAT5.
The complex of KAT5 + RORA has lost its interaction with ITPR1, ATP2A3/ATP2A2/ATP2A1, TRPC3, SLC1A6 and GRM1.
AMBRA1 activates BECN1/BECN2 by phosphorylation.
ATXN3L/ATXN3 has lost its interaction with BECN1/BECN2.
PUM2/PUM1 has lost its interaction with ATXN1L/ATXN1.
MTOR inhibits ULK1/ULK2 by phosphorylation.
PIK3C3 activates 1-Phosphatidyl-1D-myo-inositol 3-phosphate.
1-Phosphatidyl-1D-myo-inositol 3-phosphate activates WIPI1/WIPI2.
ATG2A/ATG2B binds WIPI1/WIPI2.
TBPL2/TBPL1/TBP has lost its interaction with XBP1 and MYOD1.
TBPL2/TBPL1/TBP inhibits RBPJ/RBPJL, SP1, GTF2B and NFYA.
RELN activates VLDLR.
VLDLR binds DAB1.
DAB1 activates PIK3CD group (PIK3CD, PIK3CA, PIK3CB, PIK3R2, PIK3R3, PIK3R1).
PIK3CD group activates AKT3/AKT2/AKT1.

Genes
PIK3C3 (455385): phosphatidylinositol 3-kinase catalytic subunit type 3 isoform X1 [K00914; EC 2.7.1.137]
PIK3CD (457922): phosphatidylinositol 4,5-bisphosphate 3-kinase catalytic subunit delta isoform isoform X1 [K00922; EC 2.7.1.153]
PIK3CA (460858): phosphatidylinositol 4,5-bisphosphate 3-kinase catalytic subunit alpha isoform [K00922; EC 2.7.1.153]
PIK3CB (471079): phosphatidylinositol 4,5-bisphosphate 3-kinase catalytic subunit beta isoform isoform X1 [K00922; EC 2.7.1.153]
PIK3R2 (455855): phosphatidylinositol 3-kinase regulatory subunit beta [K02649]
PIK3R3 (456565): phosphatidylinositol 3-kinase regulatory subunit gamma isoform X2 [K02649]
PIK3R1 (461836): phosphatidylinositol 3-kinase regulatory subunit alpha isoform X2 [K02649]
PRKCB (453993): protein kinase C beta type isoform X2 [K02677, K19662; EC 2.7.11.13, 2.7.11.13]
PRKCA (454832): protein kinase C alpha type isoform X2 [K02677; EC 2.7.11.13]
PRKCG (456276): protein kinase C gamma type [K02677, K19663; EC 2.7.11.13, 2.7.11.13]
PSMA1 (451040): proteasome subunit alpha type-1 isoform X3 [K02725; EC 3.4.25.1]
PSMA2 (472653): proteasome subunit alpha type-2 [K02726; EC 3.4.25.1]
PSMA3 (467469): proteasome subunit alpha type-3 isoform X1 [K02727; EC 3.4.25.1]
PSMA4 (453569): proteasome subunit alpha type-4 isoform X2 [K02728; EC 3.4.25.1]
112204966: proteasome subunit alpha type-5-like [K02729; EC 3.4.25.1]
112207728: proteasome subunit alpha type-5-like [K02729; EC 3.4.25.1]
PSMA5 (469795): proteasome subunit alpha type-5 [K02729; EC 3.4.25.1]
PSMA6 (452861): proteasome subunit alpha type-6 [K02730; EC 3.4.25.1]
PSMA7 (458383): proteasome subunit alpha type-7 [K02731; EC 3.4.25.1]
PSMA8 (468505): proteasome subunit alpha type-7-like isoform X1 [K02731; EC 3.4.25.1]
PSMB1 (473258): proteasome subunit beta type-1 [K02732; EC 3.4.25.1]
PSMB2 (469277): proteasome subunit beta type-2 [K02734; EC 3.4.25.1]
107973920: proteasome subunit beta type-3 [K02735; EC 3.4.25.1]
PSMB3 (454616): proteasome subunit beta type-3 [K02735; EC 3.4.25.1]
PSMB4 (457293): proteasome subunit beta type-4 [K02736; EC 3.4.25.1]
PSMB5 (467401): proteasome subunit beta type-5 isoform X1 [K02737; EC 3.4.25.1]
PSMB6 (454453): proteasome subunit beta type-6 isoform X2 [K02738; EC 3.4.25.1]
PSMB7 (464723): proteasome subunit beta type-7 [K02739; EC 3.4.25.1]
PSMD2 (460887): 26S proteasome non-ATPase regulatory subunit 2 [K03028]
PSMD4 (100192399): 26S proteasome non-ATPase regulatory subunit 4 [K03029]
PSMD14 (459686): 26S proteasome non-ATPase regulatory subunit 14 [K03030]
PSMD8 (456007): 26S proteasome non-ATPase regulatory subunit 8 [K03031]
PSMD1 (470674): 26S proteasome non-ATPase regulatory subunit 1 [K03032]
PSMD3 (454640): 26S proteasome non-ATPase regulatory subunit 3 [K03033]
PSMD12 (454836): 26S proteasome non-ATPase regulatory subunit 12 [K03035]
PSMD11 (454574): 26S proteasome non-ATPase regulatory subunit 11 isoform X1 [K03036]
PSMD6 (465457): 26S proteasome non-ATPase regulatory subunit 6 isoform X2 [K03037]
129137950: 26S proteasome regulatory subunit N8 [K03038]
PSMD7 (454240): 26S proteasome non-ATPase regulatory subunit 7 [K03038]
PSMD13 (450913): 26S proteasome non-ATPase regulatory subunit 13 [K03039]
PSMC2 (463632): 26S proteasome regulatory subunit 7 [K03061]
PSMC1 (453097): 26S proteasome regulatory subunit 4 isoform X2 [K03062]
PSMC4 (737578): 26S proteasome regulatory subunit 6B [K03063]
PSMC6 (452909): 26S proteasome regulatory subunit 10B [K03064]
464183: 26S proteasome regulatory subunit T4 [K03064]
PSMC3 (451172): 26S proteasome regulatory subunit 6A isoform X2 [K03065]
PSMC5 (454777): 26S proteasome regulatory subunit 8 [K03066]
TBPL2 (452923): TATA box-binding protein-like protein 2 [K03120]
TBPL1 (463010): TATA box-binding protein-like 1 [K03120]
TBP (738472): TATA-box-binding protein [K03120]
GTF2B (743356): transcription initiation factor IIB isoform X1 [K03124]
TRAF2 (464876): TNF receptor-associated factor 2 isoform X1 [K03173; EC 2.3.2.27]
CACNA1A (455766): voltage-dependent P/Q-type calcium channel subunit alpha-1A isoform X1 [K04344]
MAP3K5 (463023): mitogen-activated protein kinase kinase kinase 5 isoform X1 [K04426; EC 2.7.11.25]
MAPK8 (450445): mitogen-activated protein kinase 8 isoform X1 [K04440; EC 2.7.11.24]
MAPK10 (461358): mitogen-activated protein kinase 10 isoform X3 [K04440; EC 2.7.11.24]
MAPK9 (462336): mitogen-activated protein kinase 9 isoform X1 [K04440; EC 2.7.11.24]
AKT3 (100609583): RAC-gamma serine/threonine-protein kinase [K04456; EC 2.7.11.1]
AKT2 (456035): RAC-beta serine/threonine-protein kinase isoform X4 [K04456; EC 2.7.11.1]
AKT1 (740898): RAC-alpha serine/threonine-protein kinase isoform X1 [K04456; EC 2.7.11.1]
GRM1 (463049): metabotropic glutamate receptor 1 precursor [K04603]
GNAQ (472962): guanine nucleotide-binding protein G(q) subunit alpha isoform X1 [K04634]
SP1 (451939): transcription factor Sp1 isoform X1 [K04684]
KCNC3 (100611156): potassium voltage-gated channel Shaw-related subfamily C member 3 [K04889]
KCND3 (744303): potassium voltage-gated channel Shal-related subfamily D member 3 [K04893]
ITPR1 (460134): inositol 1,4,5-trisphosphate receptor type 1 isoform X1 [K04958]
ITPR2 (473389): inositol 1,4,5-trisphosphate receptor type 2 isoform X1 [K04959]
ITPR3 (462618): inositol 1,4,5-trisphosphate receptor type 3 isoform X1 [K04960]
RYR1 (100612063): ryanodine receptor 1 isoform X1 [K04961]
TRPC3 (471294): short transient receptor potential channel 3 isoform X4 [K04966]
GRIA1 (471714): glutamate receptor 1 isoform X1 [K05197]
GRIA2 (461570): glutamate receptor 2 isoform 1 precursor [K05198]
GRIA3 (465842): glutamate receptor 3 isoform X2 [K05199]
GRIN1 (465176): glutamate receptor ionotropic, NMDA 1 isoform X1 [K05208]
GRIN2A (454396): glutamate receptor ionotropic, NMDA 2A precursor [K05209]
GRIN2B (473373): glutamate receptor ionotropic, NMDA 2B [K05210]
GRIN2C (454868): glutamate receptor ionotropic, NMDA 2C isoform X1 [K05211]
GRIN2D (456180): LOW QUALITY PROTEIN: glutamate receptor ionotropic, NMDA 2D [K05212]
GRIN3A (736408): glutamate receptor ionotropic, NMDA 3A [K05213]
GRIN3B (101058361): glutamate receptor ionotropic, NMDA 3B isoform X1 [K05214]
SLC1A6 (455789): excitatory amino acid transporter 4 [K05617]
ATP2A3 (100613278): sarcoplasmic/endoplasmic reticulum calcium ATPase 3 isoform X1 [K05853; EC 7.2.2.10]
ATP2A2 (452231): sarcoplasmic/endoplasmic reticulum calcium ATPase 2 isoform X2 [K05853; EC 7.2.2.10]
ATP2A1 (454019): sarcoplasmic/endoplasmic reticulum calcium ATPase 1 [K05853; EC 7.2.2.10]
PLCB3 (451290): 1-phosphatidylinositol 4,5-bisphosphate phosphodiesterase beta-3 [K05858; EC 3.1.4.11]
PLCB2 (453330): 1-phosphatidylinositol 4,5-bisphosphate phosphodiesterase beta-2 isoform X1 [K05858; EC 3.1.4.11]
PLCB4 (458093): 1-phosphatidylinositol 4,5-bisphosphate phosphodiesterase beta-4 isoform X5 [K05858; EC 3.1.4.11]
PLCB1 (469875): 1-phosphatidylinositol 4,5-bisphosphate phosphodiesterase beta-1 isoform X2 [K05858; EC 3.1.4.11]
742793: voltage-dependent anion channel protein 1 [K05862]
VDAC1 (745717): voltage-dependent anion-selective channel protein 1 isoform X2 [K05862]
101057286: ADP/ATP translocase 3-like [K05863]
SLC25A6 (107972834): ADP/ATP translocase 3 [K05863]
SLC25A6 (112206875): ADP/ATP translocase 3 [K05863]
SLC25A4 (461632): ADP/ATP translocase 1 [K05863]
SLC25A5 (736938): ADP/ATP translocase 2 [K05863]
SLC25A31 (742937): ADP/ATP translocase 4 [K05863]
RBPJ (461152): recombining binding protein suppressor of hairless isoform X1 [K06053]
RBPJL (469952): recombining binding protein suppressor of hairless-like protein [K06053]
RELN (463635): reelin isoform X2 [K06249; EC 3.4.21.-]
ADRM1 (458386): proteasomal ubiquitin receptor ADRM1 isoform X1 [K06691]
PSMD9 (465187): 26S proteasome non-ATPase regulatory subunit 9 [K06693]
MTOR (457945): serine/threonine-protein kinase mTOR isoform X1 [K07203; EC 2.7.11.1]
NFYA (748395): nuclear transcription factor Y subunit alpha [K08064]
ULK2 (454507): serine/threonine-protein kinase ULK2 isoform X2 [K08269; EC 2.7.11.1]
ATG13 (451155): autophagy-related protein 13 isoform X3 [K08331]
PIK3R4 (460692): phosphoinositide 3-kinase regulatory subunit 4 [K08333; EC 2.7.11.1]
BECN1 (454700): beclin-1 isoform X1 [K08334]
BECN2 (473443): beclin-2 [K08334]
RORA (747433): nuclear receptor ROR-alpha isoform X1 [K08532]
104002760: cytochrome c [K08738]
107967209: cytochrome c-like [K08738]
107967841: cytochrome c-like [K08738]
107970561: cytochrome c [K08738]
107972317: cytochrome c-like [K08738]
107973044: cytochrome c-like isoform X1 [K08738]
112204199: cytochrome c-like [K08738]
129135691: cytochrome c [K08738]
129137450: cytochrome c [K08738]
742456: cytochrome c-like [K08738]
CYCS (744779): cytochrome c [K08738]
ERN1 (454769): serine/threonine-protein kinase/endoribonuclease IRE1 isoform X1 [K08852; EC 2.7.11.1, 3.1.26.-]
104002732: LOW QUALITY PROTEIN: AFG3-like protein 1 [K08956; EC 3.4.24.-]
AFG3L2 (455507): AFG3-like protein 2 isoform X2 [K08956; EC 3.4.24.-]
XBP1 (458735): LOW QUALITY PROTEIN: X-box-binding protein 1 [K09027]
MYOD1 (451057): myoblast determination protein 1 [K09064]
PPIF (450545): peptidyl-prolyl cis-trans isomerase F, mitochondrial isoform X2 [K09565; EC 5.2.1.8]
129144156: 26S proteasome complex subunit SEM1-like [K10881]
SEM1 (747549): 26S proteasome complex subunit SEM1 [K10881]
KAT5 (451329): histone acetyltransferase KAT5 isoform X3 [K11304; EC 2.3.1.48]
ATXN3L (134809375): ataxin-3-like protein [K11863; EC 3.4.22.-]
ATXN3L (736059): ataxin-3-like protein [K11863; EC 3.4.22.-]
ATXN3 (738729): ataxin-3 isoform X6 [K11863; EC 3.4.22.-]
NOP56 (458047): nucleolar protein 56 [K14564]
VDAC2 (738876): voltage-dependent anion-selective channel protein 2 isoform X1 [K15040]
VDAC3 (737891): voltage-dependent anion-selective channel protein 3 isoform X2 [K15041]
PDYN (469860): proenkephalin-B [K15840]
OPA1 (471042): dynamin-like 120 kDa protein, mitochondrial isoform X4 [K17079; EC 3.6.5.5]
RB1CC1 (464173): RB1-inducible coiled-coil protein 1 isoform X3 [K17589]
TWNK (745279): twinkle mtDNA helicase isoform X1 [K17680; EC 5.6.2.3]
ATG14 (744098): beclin 1-associated autophagy-related key regulator [K17889]
ATG2A (451304): autophagy-related protein 2 homolog A isoform X3 [K17906]
ATG2B (453143): autophagy-related protein 2 homolog B isoform X2 [K17906]
WIPI1 (468309): WD repeat domain phosphoinositide-interacting protein 1 isoform X1 [K17908]
WIPI2 (737922): WD repeat domain phosphoinositide-interacting protein 2 isoform X1 [K17908]
PUM2 (459053): pumilio RNA-binding family [K17943]
PUM1 (469256): pumilio RNA-binding family [K17943]
AMBRA1 (451154): activating molecule in BECN1-regulated autophagy protein 1 isoform X1 [K17985]
ATXN10 (470238): ataxin-10 [K19323]
BEAN1 (100610265): protein BEAN1 [K19324]
ATG101 (451914): autophagy-related protein 101 [K19730]
VLDLR (464967): very low-density lipoprotein receptor [K20053]
DAB1 (740508): disabled homolog 1 [K20054]
CIC (456073): protein capicua homolog isoform X9 [K20225]
MCU (466291): calcium uniporter protein, mitochondrial isoform X1 [K20858]
NRBF2 (450488): nuclear receptor-binding factor 2 isoform X2 [K21246]
ULK1 (744289): serine/threonine-protein kinase ULK1 isoform X6 [K21357; EC 2.7.11.1]
OMA1 (742411): metalloendopeptidase OMA1, mitochondrial [K23010; EC 3.4.24.-]
ATXN1L (454229): ataxin-1-like [K23616]
ATXN1 (747421): ataxin-1 [K23616]
ATXN2 (452247): ataxin-2 isoform X3 [K23625]
ATXN2L (454017): ataxin-2-like protein isoform X1 [K23625]
FGF14 (739338): fibroblast growth factor 14 [K23920]
SPTBN2 (451353): spectrin beta chain, non-erythrocytic 2 isoform X1 [K23932]
